A KEGG organism pathway
Organism: Taylorella asinigenitalis MCE3 (Prokaryotes > Bacteria > Betaproteobacteria > Taylorella)
Projected from a reference pathway through KEGG orthologs, so not all of it need apply to this organism.

## Genes
* TASI_1280: D-alanine--D-alanine ligase [K01921; EC 6.3.2.4]
* TASI_0967: Alanine racemase, catabolic [K01775; EC 5.1.1.1]
* TASI_1285: Phospho-N-acetylmuramoyl-pentapeptide-transferase [K01000; EC 2.7.8.13]
* TASI_1282: UDP-N-acetylglucosamine--N-acetylmuramyl-(pentapeptide) pyrophosphoryl-undecaprenol N-acetylglucosamine transferase [K02563; EC 2.4.1.227]

Name of this pathway: Vancomycin resistance - Taylorella asinigenitalis MCE3
KEGG pathway tas01502
Class: Human Diseases > Drug resistance: antimicrobial
